# Redox homeostasis > glutathione-based redox regulation > glutathione S-transferase activities > class TCHQD glutathione S-transferase

Organism: Daucus carota
Source: MapMan bin assignment (PLAZA 5.0)

Genes assigned to this bin (1):
- DCAR_014367

Identifier: 10.3.3.6
Parent bin: Redox homeostasis > glutathione-based redox regulation > glutathione S-transferase activities
